A KEGG organism pathway
Organism: Listeria seeligeri (Prokaryotes > Bacteria > Bacilli > Listeria)
The steps and any description are KEGG's general ones. This genome's genes are matched to them by orthology.

[Genes]
* secDF (lse_1442): protein-export membrane protein SecDF [K12257]
* secE (lse_0230): preprotein translocase, SecE subunit [K03073]
* lse_2350: preprotein translocase, SecG subunit [K03075]
* secY (lse_2517): preprotein translocase secY subunit [K03076]
* lse_1444: preprotein translocase, YajC-type subunit [K03210]
* oxaA (lse_1296): SpoJ family translocase subunit [K03217]
* lse_2719: stage III sporulation protein J [K03217]
* secA2 (lse_0493): preprotein translocase secA subunit [K03070; EC 7.4.2.8]
* secA (lse_2410): preprotein translocase subunit A [K03070; EC 7.4.2.8]
* ftsY (lse_1783): cell division ABC transporter, substrate-binding protein [K03110]
* ffH (lse_1781): signal recognition particle protein [K03106; EC 3.6.5.4]

The pathway described above: Bacterial secretion system - Listeria seeligeri
KEGG pathway lsg03070
Class: Environmental Information Processing > Membrane transport
